# Photosynthesis > photophosphorylation > linear electron flow > ferredoxin-NADP reductase (FNR) activity > FNR membrane-tethering > FNR-interacting protein (TIC62)

Organism: Coffea canephora
Source: MapMan bin assignment (PLAZA 5.0)

Genes assigned to this bin (1):
- Cc02_g17970

Identifier: 1.1.5.2.2.2
Parent bin: Photosynthesis > photophosphorylation > linear electron flow > ferredoxin-NADP reductase (FNR) activity > FNR membrane-tethering
